MapMan bin: Vesicle trafficking > Golgi-ER retrograde trafficking > vesicle tethering > DSL1 tethering complex > component MIP3
Species: Oryza sativa Kitaake
Database: MapMan bin assignment (PLAZA 5.0)
Identifier: 22.2.3.2.4
Parent bin: Vesicle trafficking > Golgi-ER retrograde trafficking > vesicle tethering > DSL1 tethering complex

Genes assigned to this bin (1):
- OsKitaake11g046100
